L-rhamnose degradation in Planococcus halotolerans

Class: Carbohydrate degradation. Proteins placed by automatic annotation (unreviewed entries).

Sub-pathway: glycerone phosphate from L-rhamnose
Step 1 of 3: L-rhamnose isomerase (EC 5.3.1.14). Genes: rhaA (DP120_02395, A0A365L6V4)
  L-rhamnopyranose = L-rhamnulose [RHEA:23160]
Step 2 of 3: rhamnulokinase (EC 2.7.1.5). Genes: rhaB (DP120_02400, A0A365L7D8)
  L-rhamnulose + ATP = L-rhamnulose 1-phosphate + ADP + H(+) [RHEA:20117]
